Glycine biosynthesis in Candidatus Nanopelagicus hibericus

Class: Amino-acid biosynthesis. Proteins placed by automatic annotation (unreviewed entries).

Sub-pathway: glycine from L-serine
Step 1 of 1: glycine hydroxymethyltransferase (EC 2.1.2.1). Genes: glyA (B1s21160_04890, A0A249KA70)
  (6R)-5,10-methylene-5,6,7,8-tetrahydrofolate + glycine + H2O = (6S)-5,6,7,8-tetrahydrofolate + L-serine [RHEA:15481]
